# RNA processing > RNA modification > tRNA methylation > tRNA guanosine-methyltransferase (TRM1)

Organism: Digitaria exilis
Source: MapMan bin assignment (PLAZA 5.0)

Genes assigned to this bin (1):
- Dexi9B01G0039040

Identifier: 16.5.7.6
Parent bin: RNA processing > RNA modification > tRNA methylation
